Trehalose biosynthesis in Brucella oryzae

Class: Glycan biosynthesis. Proteins placed by automatic annotation (unreviewed entries).

Member: alpha,alpha-trehalose-phosphate synthase (UDP-forming) (EC 2.4.1.15). Genes: otsA (C3731_09245, A0A2S7J0K7)
  D-glucose 6-phosphate + UDP-alpha-D-glucose = alpha,alpha-trehalose 6-phosphate + UDP + H(+) [RHEA:18889]
Member: trehalose-phosphatase (EC 3.1.3.12). Genes: otsB (C3731_09240, A0A2S7J0K5)
  alpha,alpha-trehalose 6-phosphate + H2O = alpha,alpha-trehalose + phosphate [RHEA:23420]
